MapMan bin: Multi-process regulation
Species: Davidia involucrata
Database: MapMan bin assignment (PLAZA 5.0)
Identifier: 27
Child terms with annotated genes: Multi-process regulation > circadian clock system (42); Multi-process regulation > TOR (Target Of Rapamycin) signalling (19); Multi-process regulation > UPR (Unfolded Protein Response) signalling (21); Multi-process regulation > RAM (Regulation of Ace2 and Morphogenesis) signalling (21); Multi-process regulation > ppGpp (hyperphosphorylated guanylate) signalling (5); Multi-process regulation > Programmed Cell Death (PCD) system (46); Multi-process regulation > SnRK1-kinase regulatory system (43); Multi-process regulation > Rop-GTPase regulatory system (83); Multi-process regulation > phosphatidylinositol and inositol phosphate system (91); Multi-process regulation > pyrophosphate homeostasis (13); Multi-process regulation > calcium-dependent signalling (141); Multi-process regulation > PEB protein-dependent signalling (9); Multi-process regulation > G-protein-dependent signalling (20)

Multi-process regulation > circadian clock system (42):
- Dinv11162
- Dinv35694
- Dinv10655
- Dinv42983
- Dinv09256
- Dinv34273
- Dinv44635
- Dinv04950
- Dinv29210
- Dinv32037
- Dinv35701
- Dinv38743
- Dinv44634
- Dinv32652
- Dinv31378
- Dinv29911
- Dinv43116
- Dinv25933
- Dinv44512
- Dinv41975
- Dinv09038
- Dinv35381
- Dinv35258
- Dinv43857
- Dinv39489
- Dinv34262
- Dinv28641
- Dinv17037
- Dinv30408
- Dinv18421
- Dinv32514
- Dinv11701
- Dinv23417
- Dinv27957
- Dinv38742
- Dinv25609
- Dinv28384
- Dinv24197
- Dinv38434
- Dinv32651
- Dinv25574
- Dinv27956

Multi-process regulation > TOR (Target Of Rapamycin) signalling (19):
- Dinv07434
- Dinv07988
- Dinv09531
- Dinv11068
- Dinv11119
- Dinv13099
- Dinv16965
- Dinv17005
- Dinv17235
- Dinv21862
- Dinv24126
- Dinv25295
- Dinv34503
- Dinv35441
- Dinv38487
- Dinv38488
- Dinv41019
- Dinv42954
- Dinv43146

Multi-process regulation > UPR (Unfolded Protein Response) signalling (21):
- Dinv03823
- Dinv05283
- Dinv05508
- Dinv12928
- Dinv14867
- Dinv16761
- Dinv18354
- Dinv20764
- Dinv22950
- Dinv24477
- Dinv25261
- Dinv28312
- Dinv28566
- Dinv30742
- Dinv30909
- Dinv32218
- Dinv33985
- Dinv36122
- Dinv36641
- Dinv40200
- Dinv41612

Multi-process regulation > RAM (Regulation of Ace2 and Morphogenesis) signalling (21):
- Dinv05847
- Dinv07413
- Dinv10297
- Dinv12450
- Dinv13974
- Dinv16741
- Dinv16908
- Dinv22391
- Dinv22848
- Dinv25563
- Dinv27060
- Dinv28023
- Dinv29849
- Dinv33880
- Dinv34058
- Dinv34641
- Dinv34893
- Dinv35956
- Dinv36791
- Dinv42385
- Dinv44462

Multi-process regulation > ppGpp (hyperphosphorylated guanylate) signalling (5):
Dinv33073, Dinv20429, Dinv19670, Dinv18015, Dinv37864

Multi-process regulation > Programmed Cell Death (PCD) system (46):
- Dinv03770
- Dinv00875
- Dinv13721
- Dinv03774
- Dinv01784
- Dinv24182
- Dinv23422
- Dinv25334
- Dinv34519
- Dinv43771
- Dinv42703
- Dinv20325
- Dinv21883
- Dinv28940
- Dinv27965
- Dinv21040
- Dinv43595
- Dinv11368
- Dinv24183
- Dinv04738
- Dinv09025
- Dinv39098
- Dinv43617
- Dinv32291
- Dinv06880
- Dinv21343
- Dinv09026
- Dinv40553
- Dinv12724
- Dinv44063
- Dinv05502
- Dinv40594
- Dinv00661
- Dinv03773
- Dinv31983
- Dinv34521
- Dinv21593
- Dinv20967
- Dinv25201
- Dinv23225
- Dinv03771
- Dinv11971
- Dinv38599
- Dinv26636
- Dinv28867
- Dinv32319

Multi-process regulation > SnRK1-kinase regulatory system (43):
Dinv04398, Dinv34781, Dinv38050, Dinv32758, Dinv34211, Dinv40303, Dinv44548, Dinv21297, Dinv37825, Dinv17090, Dinv30776, Dinv33789, Dinv34694, Dinv13040, Dinv10715, Dinv16308, Dinv32913, Dinv43593, Dinv44747, Dinv44400, Dinv14021, Dinv12609, Dinv30234, Dinv28898, Dinv44358,
Dinv12593, Dinv13702, Dinv38749, Dinv20388, Dinv21931, Dinv11166, Dinv29352, Dinv29736, Dinv25168, Dinv35870, Dinv34774, Dinv44560, Dinv44031, Dinv42052, Dinv10660, Dinv26605, Dinv14007, Dinv25533

Multi-process regulation > Rop-GTPase regulatory system (83):
Dinv09165, Dinv44988, Dinv31867, Dinv16377, Dinv27164, Dinv42441, Dinv22709, Dinv07404, Dinv22219, Dinv22383, Dinv32722, Dinv13590, Dinv35710, Dinv35540, Dinv09418, Dinv29107, Dinv16280, Dinv13967, Dinv29842, Dinv40118, Dinv25010, Dinv43812, Dinv32632, Dinv21194, Dinv40625,
Dinv41942, Dinv13312, Dinv05851, Dinv36660, Dinv39408, Dinv21019, Dinv39236, Dinv44845, Dinv11273, Dinv17825, Dinv25490, Dinv40818, Dinv42211, Dinv38345, Dinv15035, Dinv36162, Dinv24033, Dinv15780, Dinv31699, Dinv34451, Dinv25007, Dinv26819, Dinv26667, Dinv32803, Dinv37441,
Dinv20685, Dinv25012, Dinv22919, Dinv39567, Dinv14142, Dinv41285, Dinv36069, Dinv34440, Dinv34656, Dinv39537, Dinv36649, Dinv41627, Dinv41620, Dinv34248, Dinv37254, Dinv19984, Dinv22834, Dinv14102, Dinv32985, Dinv42459, Dinv37111, Dinv38025, Dinv13680, Dinv25003, Dinv20925,
Dinv02421, Dinv32482, Dinv07833, Dinv11288, Dinv09885, Dinv27069, Dinv09874, Dinv20024

Multi-process regulation > phosphatidylinositol and inositol phosphate system (91):
- Dinv01220
- Dinv01389
- Dinv01496
- Dinv01565
- Dinv02464
- Dinv03107
- Dinv03108
- Dinv04417
- Dinv05166
- Dinv07109
- Dinv07731
- Dinv07923
- Dinv08403
- Dinv08905
- Dinv09290
- Dinv09571
- Dinv10476
- Dinv10622
- Dinv10623
- Dinv12045
- Dinv12994
- Dinv13696
- Dinv13732
- Dinv13975
- Dinv14023
- Dinv14431
- Dinv15280
- Dinv15576
- Dinv15748
- Dinv15922
- Dinv16304
- Dinv16309
- Dinv17154
- Dinv17467
- Dinv17994
- Dinv19369
- Dinv20387
- Dinv20394
- Dinv20512
- Dinv20530
- Dinv23111
- Dinv24344
- Dinv24378
- Dinv24755
- Dinv24834
- Dinv25190
- Dinv25236
- Dinv25500
- Dinv25505
- Dinv26858
- Dinv27374
- Dinv28646
- Dinv28922
- Dinv28978
- Dinv29142
- Dinv29285
- Dinv31284
- Dinv32025
- Dinv32593
- Dinv32902
- Dinv33221
- Dinv33242
- Dinv33243
- Dinv33247
- Dinv33686
- Dinv33714
- Dinv33807
- Dinv34013
- Dinv34782
- Dinv34901
- Dinv34993
- Dinv35003
- Dinv35645
- Dinv35816
- Dinv36112
- Dinv37212
- Dinv37342
- Dinv37521
- Dinv37822
- Dinv37832
- Dinv38824
- Dinv40179
- Dinv40338
- Dinv41027
- Dinv41743
- Dinv41938
- Dinv42085
- Dinv42179
- Dinv42433
- Dinv43046
- Dinv44561

Multi-process regulation > pyrophosphate homeostasis (13):
Dinv08954, Dinv13501, Dinv16043, Dinv18776, Dinv24434, Dinv30631, Dinv30880, Dinv35639, Dinv36456, Dinv37209, Dinv38138, Dinv40003, Dinv41453

Multi-process regulation > calcium-dependent signalling (141):
Dinv02047, Dinv02131, Dinv03386, Dinv03670, Dinv04147, Dinv04534, Dinv04726, Dinv04728, Dinv04737, Dinv05155, Dinv05518, Dinv06460, Dinv06817, Dinv07138, Dinv07296, Dinv07733, Dinv07756, Dinv07821, Dinv07823, Dinv07826, Dinv08699, Dinv10030, Dinv10363, Dinv10479, Dinv10546,
Dinv11384, Dinv11388, Dinv11518, Dinv11555, Dinv11675, Dinv11887, Dinv11898, Dinv12264, Dinv12305, Dinv13889, Dinv14060, Dinv14072, Dinv14178, Dinv14818, Dinv14886, Dinv14887, Dinv15021, Dinv16245, Dinv16573, Dinv16659, Dinv16790, Dinv16930, Dinv18014, Dinv18063, Dinv18481,
Dinv18674, Dinv19020, Dinv19649, Dinv19905, Dinv20047, Dinv20719, Dinv21528, Dinv21529, Dinv21827, Dinv22011, Dinv22173, Dinv22260, Dinv22496, Dinv22720, Dinv22734, Dinv22973, Dinv23288, Dinv23289, Dinv23436, Dinv24009, Dinv25080, Dinv25143, Dinv25248, Dinv25317, Dinv25322,
Dinv25375, Dinv26572, Dinv27262, Dinv27613, Dinv28253, Dinv28541, Dinv28719, Dinv28804, Dinv28884, Dinv28992, Dinv29284, Dinv29729, Dinv30388, Dinv31888, Dinv32880, Dinv33354, Dinv33629, Dinv33764, Dinv34141, Dinv34252, Dinv35137, Dinv35332, Dinv35453, Dinv36036, Dinv36158,
Dinv36253, Dinv36482, Dinv36513, Dinv36869, Dinv37519, Dinv38236, Dinv38606, Dinv38653, Dinv38723, Dinv38823, Dinv38887, Dinv39375, Dinv39650, Dinv39662, Dinv39860, Dinv39940, Dinv40089, Dinv40695, Dinv40757, Dinv40904, Dinv40980, Dinv41058, Dinv41277, Dinv41389, Dinv41501,
Dinv41713, Dinv41867, Dinv41981, Dinv42154, Dinv42551, Dinv42868, Dinv43232, Dinv43501, Dinv43721, Dinv43942, Dinv44140, Dinv44187, Dinv44595, Dinv44608, Dinv44677, Dinv44884

Multi-process regulation > PEB protein-dependent signalling (9):
- Dinv01480
- Dinv17128
- Dinv18983
- Dinv28462
- Dinv29077
- Dinv29468
- Dinv31676
- Dinv35195
- Dinv42564

Multi-process regulation > G-protein-dependent signalling (20):
Dinv23529, Dinv39911, Dinv06414, Dinv23576, Dinv42400, Dinv09077, Dinv14063, Dinv25550, Dinv23528, Dinv22946, Dinv29019, Dinv14769, Dinv06914, Dinv23577, Dinv26768, Dinv44599, Dinv42105, Dinv13530, Dinv41849, Dinv09446
